A KEGG organism pathway
Organism: Fomitiporia mediterranea (Eukaryotes > Fungi > Basidiomycetes > Agaricomycetes)
The steps and any description are KEGG's general ones. This genome's genes are matched to them by orthology.

Reaction sequence 1 (genes listed for only part of it)
Step 1: Palmitoyl-CoA => trans-Hexadec-2-enoyl-CoA. Palmitoyl-CoA + FAD <=> trans-Hexadec-2-enoyl-CoA + FADH2 (R01279, EC 1.3.3.6, 1.3.8.7). Catalysed by acyl-CoA oxidase: FOMMEDRAFT_120067, FOMMEDRAFT_19615; acyl-CoA dehydrogenase: FOMMEDRAFT_125712, FOMMEDRAFT_131175.
Step 2: trans-Hexadec-2-enoyl-CoA <=> (S)-3-Hydroxyhexadecanoyl-CoA. (S)-3-Hydroxyhexadecanoyl-CoA <=> trans-Hexadec-2-enoyl-CoA + H2O (R04738, EC 4.2.1.17). Catalysed by enoyl-CoA hydratase: FOMMEDRAFT_20514.
Step 3: (S)-3-Hydroxyhexadecanoyl-CoA <=> 3-Oxopalmitoyl-CoA. Reaction R04737. No gene is listed for this step.
Step 4: 3-Oxopalmitoyl-CoA <=> Tetradecanoyl-CoA + Acetyl-CoA. Tetradecanoyl-CoA + Acetyl-CoA <=> CoA + 3-Oxopalmitoyl-CoA (R03991, EC 2.3.1.16). Catalysed by acetyl-CoA acyltransferase 1: FOMMEDRAFT_106236, FOMMEDRAFT_120897, FOMMEDRAFT_130452.
Step 5: Tetradecanoyl-CoA => trans-Tetradec-2-enoyl-CoA. Tetradecanoyl-CoA + FAD <=> trans-Tetradec-2-enoyl-CoA + FADH2 (R03990, EC 1.3.3.6, 1.3.8.7). Catalysed by acyl-CoA oxidase: FOMMEDRAFT_120067, FOMMEDRAFT_19615; acyl-CoA dehydrogenase: FOMMEDRAFT_125712, FOMMEDRAFT_131175.
Step 6: trans-Tetradec-2-enoyl-CoA <=> (S)-3-Hydroxytetradecanoyl-CoA. (S)-3-Hydroxytetradecanoyl-CoA <=> trans-Tetradec-2-enoyl-CoA + H2O (R04740, EC 4.2.1.17). Catalysed by enoyl-CoA hydratase: FOMMEDRAFT_20514.
Step 7: (S)-3-Hydroxytetradecanoyl-CoA <=> 3-Oxotetradecanoyl-CoA. Reaction R04739. No gene is listed for this step.
Step 8: 3-Oxotetradecanoyl-CoA <=> Lauroyl-CoA + Acetyl-CoA. Lauroyl-CoA + Acetyl-CoA <=> CoA + 3-Oxotetradecanoyl-CoA (R03858, EC 2.3.1.16). Catalysed by acetyl-CoA acyltransferase 1: FOMMEDRAFT_106236, FOMMEDRAFT_120897, FOMMEDRAFT_130452.
Step 9: Lauroyl-CoA => 2-trans-Dodecenoyl-CoA. Lauroyl-CoA + FAD <=> 2-trans-Dodecenoyl-CoA + FADH2 (R03857, EC 1.3.3.6, 1.3.8.7). Catalysed by acyl-CoA oxidase: FOMMEDRAFT_120067, FOMMEDRAFT_19615; acyl-CoA dehydrogenase: FOMMEDRAFT_125712, FOMMEDRAFT_131175.
Step 10: 2-trans-Dodecenoyl-CoA <=> (S)-3-Hydroxydodecanoyl-CoA. (S)-3-Hydroxydodecanoyl-CoA <=> 2-trans-Dodecenoyl-CoA + H2O (R04170, EC 4.2.1.17). Catalysed by enoyl-CoA hydratase: FOMMEDRAFT_20514.
Step 11: (S)-3-Hydroxydodecanoyl-CoA <=> 3-Oxododecanoyl-CoA. Reaction R04741. No gene is listed for this step.
Step 12: 3-Oxododecanoyl-CoA <=> Decanoyl-CoA + Acetyl-CoA. Decanoyl-CoA + Acetyl-CoA <=> CoA + 3-Oxododecanoyl-CoA (R04742, EC 2.3.1.16). Catalysed by acetyl-CoA acyltransferase 1: FOMMEDRAFT_106236, FOMMEDRAFT_120897, FOMMEDRAFT_130452.
Step 13: Decanoyl-CoA => trans-Dec-2-enoyl-CoA. Decanoyl-CoA + FAD <=> trans-Dec-2-enoyl-CoA + FADH2 (R04754, EC 1.3.3.6, 1.3.8.7). Catalysed by acyl-CoA oxidase: FOMMEDRAFT_120067, FOMMEDRAFT_19615; acyl-CoA dehydrogenase: FOMMEDRAFT_125712, FOMMEDRAFT_131175.
Step 14: trans-Dec-2-enoyl-CoA <=> (S)-Hydroxydecanoyl-CoA. (S)-Hydroxydecanoyl-CoA <=> trans-Dec-2-enoyl-CoA + H2O (R04744, EC 4.2.1.17). Catalysed by enoyl-CoA hydratase: FOMMEDRAFT_20514.
Step 15: (S)-Hydroxydecanoyl-CoA <=> 3-Oxodecanoyl-CoA. Reaction R04743. No gene is listed for this step.
Step 16: 3-Oxodecanoyl-CoA <=> Octanoyl-CoA + Acetyl-CoA. Octanoyl-CoA + Acetyl-CoA <=> CoA + 3-Oxodecanoyl-CoA (R03778, EC 2.3.1.16). Catalysed by acetyl-CoA acyltransferase 1: FOMMEDRAFT_106236, FOMMEDRAFT_120897, FOMMEDRAFT_130452.
Step 17: Octanoyl-CoA => trans-Oct-2-enoyl-CoA. Octanoyl-CoA + FAD <=> trans-Oct-2-enoyl-CoA + FADH2 (R03777, EC 1.3.3.6, 1.3.8.7). Catalysed by acyl-CoA oxidase: FOMMEDRAFT_120067, FOMMEDRAFT_19615; acyl-CoA dehydrogenase: FOMMEDRAFT_125712, FOMMEDRAFT_131175.
Step 18: trans-Oct-2-enoyl-CoA <=> (S)-3-Hydroxyoctanoyl-CoA. (S)-3-Hydroxyoctanoyl-CoA <=> trans-Oct-2-enoyl-CoA + H2O (R04746, EC 4.2.1.17). Catalysed by enoyl-CoA hydratase: FOMMEDRAFT_20514.
Step 19: (S)-3-Hydroxyoctanoyl-CoA <=> 3-Oxooctanoyl-CoA. Reaction R04745. No gene is listed for this step.
Step 20: 3-Oxooctanoyl-CoA <=> Hexanoyl-CoA + Acetyl-CoA. Hexanoyl-CoA + Acetyl-CoA <=> CoA + 3-Oxooctanoyl-CoA (R04747, EC 2.3.1.16). Catalysed by acetyl-CoA acyltransferase 1: FOMMEDRAFT_106236, FOMMEDRAFT_120897, FOMMEDRAFT_130452.
Step 21: Hexanoyl-CoA => trans-Hex-2-enoyl-CoA. Hexanoyl-CoA + FAD <=> trans-Hex-2-enoyl-CoA + FADH2 (R04751, EC 1.3.3.6, 1.3.8.5, 1.3.8.7). Catalysed by acyl-CoA oxidase: FOMMEDRAFT_120067, FOMMEDRAFT_19615; acyl-CoA dehydrogenase: FOMMEDRAFT_125712, FOMMEDRAFT_131175; short-chain 2-methylacyl-CoA dehydrogenase: FOMMEDRAFT_135127.
Step 22: trans-Hex-2-enoyl-CoA <=> (S)-Hydroxyhexanoyl-CoA. (S)-Hydroxyhexanoyl-CoA <=> trans-Hex-2-enoyl-CoA + H2O (R04749, EC 4.2.1.17). Catalysed by enoyl-CoA hydratase: FOMMEDRAFT_20514.
Step 23: (S)-Hydroxyhexanoyl-CoA <=> 3-Oxohexanoyl-CoA. Reaction R04748. No gene is listed for this step.
Step 24: 3-Oxohexanoyl-CoA <=> Butanoyl-CoA + Acetyl-CoA. Acetyl-CoA + Butanoyl-CoA <=> CoA + 3-Oxohexanoyl-CoA (R01177, EC 2.3.1.16, 2.3.1.9). Catalysed by acetyl-CoA C-acetyltransferase: FOMMEDRAFT_126181; acetyl-CoA acyltransferase 1: FOMMEDRAFT_106236, FOMMEDRAFT_120897, FOMMEDRAFT_130452.
Step 25: Butanoyl-CoA => Crotonoyl-CoA. Butanoyl-CoA + FAD <=> FADH2 + Crotonoyl-CoA (R01175, EC 1.3.3.6, 1.3.8.7). Catalysed by acyl-CoA oxidase: FOMMEDRAFT_120067, FOMMEDRAFT_19615; acyl-CoA dehydrogenase: FOMMEDRAFT_125712, FOMMEDRAFT_131175; short-chain 2-methylacyl-CoA dehydrogenase: FOMMEDRAFT_135127.
Step 26: Crotonoyl-CoA <=> (S)-3-Hydroxybutanoyl-CoA. (S)-3-Hydroxybutanoyl-CoA <=> Crotonoyl-CoA + H2O (R03026, EC 4.2.1.17). Catalysed by enoyl-CoA hydratase: FOMMEDRAFT_20514.
Step 27: (S)-3-Hydroxybutanoyl-CoA <=> Acetoacetyl-CoA. Reaction R01975. No gene is listed for this step.
Step 28: Acetoacetyl-CoA <=> Acetyl-CoA. 2 Acetyl-CoA <=> CoA + Acetoacetyl-CoA (R00238, EC 2.3.1.16, 2.3.1.9). Catalysed by acetyl-CoA C-acetyltransferase: FOMMEDRAFT_126181; acetyl-CoA acyltransferase 1: FOMMEDRAFT_106236, FOMMEDRAFT_120897, FOMMEDRAFT_130452.

Further reactions
* Hexadecanoic acid <=> Palmitoyl-CoA. ATP + Hexadecanoic acid + CoA <=> AMP + Palmitoyl-CoA + Diphosphate (R01280, EC 6.2.1.3). Catalysed by long-chain-fatty-acid---CoA ligase: FOMMEDRAFT_119392, FOMMEDRAFT_18037, FOMMEDRAFT_18549.
* Glutaryl-CoA => Crotonoyl-CoA. Glutaryl-CoA + FAD <=> FADH2 + Crotonoyl-CoA + CO2 (R02487, EC 1.3.8.6). Catalysed by glutaryl-CoA dehydrogenase: FOMMEDRAFT_112379, FOMMEDRAFT_136459.
* cis,cis-3,6-Dodecadienoyl-CoA <=> trans,cis-Lauro-2,6-dienoyl-CoA (R04756, EC 5.3.3.8). Catalysed by Delta3-Delta2-enoyl-CoA isomerase: FOMMEDRAFT_77605.
* Primary alcohol <=> Aldehyde. Primary alcohol + NAD+ <=> Aldehyde + NADH + H+ (R00623, EC 1.1.1.1). Catalysed by S-(hydroxymethyl)glutathione dehydrogenase / alcohol dehydrogenase: FOMMEDRAFT_110300; alcohol dehydrogenase, propanol-preferring: FOMMEDRAFT_103768, FOMMEDRAFT_161266, FOMMEDRAFT_21050, FOMMEDRAFT_31576, FOMMEDRAFT_97400.
* Aldehyde <=> Fatty acid. Aldehyde + NAD+ + H2O <=> Fatty acid + NADH + H+ (R00631, EC 1.2.1.3). Catalysed by aldehyde dehydrogenase (NAD+): FOMMEDRAFT_105503, FOMMEDRAFT_147108, FOMMEDRAFT_19857, FOMMEDRAFT_21482, FOMMEDRAFT_89325; aldehyde dehydrogenase family 7 member A1: FOMMEDRAFT_109130.
* Fatty acid => alpha-Hydroxy fatty acid. [Reduced NADPH---hemoprotein reductase] + Fatty acid + Oxygen <=> alpha-Hydroxy fatty acid + [Oxidized NADPH---hemoprotein reductase] + H2O (R04121, EC 1.14.14.1). Catalysed by cytochrome P450 / NADPH-cytochrome P450 reductase: FOMMEDRAFT_107452.

Name of this pathway: Fatty acid degradation - Fomitiporia mediterranea
KEGG pathway fme00071
Class: Metabolism > Lipid metabolism

Modules complete in this genome
* beta-Oxidation, acyl-CoA synthesis (M00086)
